Hydrogen sulfide biosynthesis in Legionella massiliensis

Class: Sulfur metabolism. Proteins placed by automatic annotation (unreviewed entries).

Sub-pathway: sulfite from sulfate
Step 1 of 3: sulfate adenylyltransferase (EC 2.7.7.4); adenylyl-sulfate kinase (EC 2.7.1.25). Genes: cysNC (BN59_02133, A0A078KTQ2)
  sulfate + ATP + H(+) = adenosine 5'-phosphosulfate + diphosphate [RHEA:18133]
  adenosine 5'-phosphosulfate + ATP = 3'-phosphoadenylyl sulfate + ADP + H(+) [RHEA:24152]
